Organism: Roseateles depolymerans. Proteins placed by automatic annotation (unreviewed entries).

Sub-pathway: (R)-lactate from methylglyoxal
Step 2 of 2: hydroxyacylglutathione hydrolase (EC 3.1.2.6). Genes: gloB (RD2015_3743, A0A0U3E4N4)
  an S-(2-hydroxyacyl)glutathione + H2O = a 2-hydroxy carboxylate + glutathione + H(+) [RHEA:21864]

Pathway: methylglyoxal degradation (secondary metabolite metabolism) in Roseateles depolymerans.
